Phosphatidylcholine biosynthesis in Mesitornis unicolor

Class: Phospholipid metabolism. Proteins placed by automatic annotation (unreviewed entries).

Sub-pathway: phosphatidylcholine from phosphocholine
Step 1 of 2: choline-phosphate cytidylyltransferase (EC 2.7.7.15). Genes: N332_08890 (A0A091QLZ8), N332_06940 (A0A091R3Z1)
  phosphocholine + CTP + H(+) = CDP-choline + diphosphate [RHEA:18997]

Not placed at a step:
Other members. Genes: N332_01654 (A0A091R3T7)
